Target: Map2k5
Organism: Rattus norvegicus (translated from human by orthology)
Identifier: Q62862
Protein name: Dual specificity mitogen-activated protein kinase kinase 5

Regulation collected from pathway and interaction resources:
1. A0A0G2K8Y1 activates Map2k5 [Cui2007, HINT, HPRD, InnateDB, IntAct, KEGG, Lit-BM-17, NetPath, REACH, SIGNOR, SPIKE, SignaLink3, Wang; PMID 10593883, 11073940, 12813044, 14743216, 16861740, 24975362, 32707033, 33961781, 17985933, 25241761, 19903815, 25861671, 12912994, 16189514, 23331499]
2. A6J2Q3 activates Map2k5 [Cui2007, HINT, HPRD, IntAct, KEGG, Lit-BM-17, NCI-PID, REACH, SIGNOR, SPIKE, SignaLink3, Wang; PMID 11073940, 24975362, 32707033, 33961781, 21988832, 19903815, 25861671, 12912994, 11274363, 23331499]
3. Mapk7 activates Map2k5 [HINT, HPRD, HuRI, IntAct, KEGG, Kinexus, Lit-BM-17, NetPath, PhosphoNetworks, PhosphoPoint, PhosphoSite, REACH, RLIMS-P, SIGNOR, SPIKE, Wang, iPTMnet, phosphoELM; PMID 23382384, 24975362, 32707033, 33961781, 7759517, 32296183, 12628002, 9790194, 32023850, 16189514]
4. Map3k20 activates Map2k5 [SignaLink3; PMID 11042189, 23331499]
5. Map3k8 activates Map2k5 [SignaLink3, Wang; PMID 10669751, 23331499]
6. Prkci (Protein kinase C iota type) acts on Map2k5 [Cui2007, HPRD, InnateDB, NetPath, PhosphoPoint, SPIKE, Wang; PMID 11158308, 16189514]
7. Prkcz (Protein kinase C zeta type) acts on Map2k5 [Cui2007, HPRD, InnateDB, NetPath, PhosphoPoint, SPIKE, Wang; PMID 11158308, 16189514]
8. Ghr (Growth hormone receptor) activates Map2k5 [SIGNOR; PMID 23612709]
9. Signalling regulators without a cited paper, each activates Map2k5: Bdnf, Map3k1, Ngf, Ntf3, Ntrk1 [Wang]; Gna12, Stat5b [Cui2007, Wang]
10. A0A0G2JSI8 regulates transcription of Map2k5 [HTRIdb; PMID 20610535]
11. Foxp3 regulates transcription of Map2k5 [HTRIdb; PMID 20554955]
12. Phosphorylation at Ser129 by Mapk7 [KEA, PhosphoSite, REACH, SIGNOR, phosphoELM; PMID 12628002, 32023850]; Mapk7 [SIGNOR; PMID 12628002]
13. Phosphorylation at Ser137 by Mapk7 [KEA, PhosphoSite, REACH, RLIMS-P, SIGNOR, phosphoELM; PMID 12628002, 32023850]; Mapk7 [SIGNOR; PMID 12628002]
14. Phosphorylation at Ser142 by Mapk7 [HPRD, KEA, PhosphoSite, REACH, SIGNOR, phosphoELM; PMID 12628002, 32023850]; Mapk7 [SIGNOR; PMID 12628002]
15. Phosphorylation at Ser149 by Mapk7 [KEA, PhosphoSite, REACH, SIGNOR, phosphoELM; PMID 12628002, 32023850]; Mapk7 [SIGNOR; PMID 12628002]
16. Binding partners, no direction known: Cdc42bpb [SPIKE; PMID 20936779]; Gata1 [Cui2007, Wang]; Hck [Cui2007, Wang]; Hsp90ab1 [HINT, IntAct; PMID 32707033, 22939624]; Map2k5 [HINT, NetPath; PMID 7759517, 11158308, 9790194]; Pard6a [HPRD, Lit-BM-17; PMID 12813044]; Ywhaz [SPIKE; PMID 20936779]